# Ethylbenzene degradation - Pseudomonas veronii
KEGG pathway pvr00642
Organism: Pseudomonas veronii (Prokaryotes > Bacteria > other Gammaproteobacteria > Pseudomonas)
The steps and any description are KEGG's general ones. This genome's genes are matched to them by orthology.
Class: Metabolism > Xenobiotics biodegradation and metabolism

Reactions:
  Benzoylacetyl-CoA => Acetyl-CoA + Benzoyl-CoA. Benzoylacetyl-CoA + CoA <=> Benzoyl-CoA + Acetyl-CoA (R05506, EC 2.3.1.16). Catalysed by acetyl-CoA acyltransferase: PverR02_21990, fadA (PverR02_07920).
  Ethylbenzene => cis-1,2-Dihydro-3-ethylcatechol. Ethylbenzene + Oxygen + NADH + H+ <=> cis-1,2-Dihydro-3-ethylcatechol + NAD+ (R05440, EC 1.14.12.-). Catalysed by ethylbenzene dioxygenase subunit alpha: PverR02_14355; ethylbenzene dioxygenase subunit beta: PverR02_14360; ethylbenzene dioxygenase ferredoxin component: PverR02_14350.
